Proline biosynthesis in Natronorubrum bangense JCM 10635

Genome GCF_004799645.1 (Euryarchaeota); 4 of 4 orthologous groups present.

- ProB, Glutamate 5-kinase (COG0263; EC 2.7.2.11): DV706_RS21100 (WP_006068067.1, 279 aa)
  L-glutamate + ATP = L-glutamyl 5-phosphate + ADP
- ProA, Gamma-glutamyl phosphate reductase (COG0014; EC 1.2.1.41): DV706_RS21105 (WP_136351023.1, 442 aa)
  L-glutamate 5-semialdehyde + phosphate + NADP(+) = L-glutamyl 5-phosphate + NADPH + H(+)
- ProC, Pyrroline-5-carboxylate reductase (COG0345; EC 1.5.1.2): DV706_RS21095 (WP_049890010.1, 258 aa)
  (1) L-proline + NAD(+) = (S)-1-pyrroline-5-carboxylate + NADH + 2 H(+). (2) L-proline + NADP(+) = (S)-1-pyrroline-5-carboxylate + NADPH + 2 H(+)
- OCDMu, Ornithine cyclodeaminase (COG2423; EC 4.3.1.12): DV706_RS07430 (WP_006065245.1, 330 aa), DV706_RS12755 (WP_006064490.1, 329 aa), DV706_RS17630 (WP_006066967.1, 335 aa)
  L-ornithine = L-proline + NH4(+)
